One subsystem of AGORA2 Lactobacillus jensenii 269 3, a genome-scale metabolic model of Lactobacillus jensenii 269 3, version 2.01: 5 reactions and 6 genes.
Reactions are grouped by the subsystem they have in other AGORA2 strains.

reaction | equation | compartment | EC | gene rule | PMID
3, 4-Dihydroxyphenylethyleneglycol:NAD+ Oxidoreductase | 3,4-Dihydroxymandelaldehyde + H+ + NADH <=> 3,4-Dihydroxyphenylethyleneglycol + NAD+ | cytoplasm | 1.1.1.1 | LACJE0001_RS03805 or LACJE0001_RS06715 or LACJE0001_RS00585 | -
3-Maleylpyruvate cis-trans-isomerase | Maleylpyruvate <=> 3-Fumarylpyruvate | cytoplasm | - | BUE77_RS06700 [WP_006585751.1] | -
L tyrosine phenol lyase deaminating pyruvate forming | H2O + L-tyrosine => Ammonium + Phenol + Pyruvate | cytoplasm | 4.1.99.19 | - | -
Tyrosine Transaminase | 2-Oxoglutarate + L-tyrosine <=> 3-(4-hydroxyphenyl)pyruvate + L-glutamate | cytoplasm | 2.6.1.1, 2.6.1.5, 2.6.1.57, 2.6.1.9 | 596325.3.1521_21.peg | -
4-Hydroxyphenylpyruvate:oxygen oxidoreductase (decarboxylating) | 2 3-(4-hydroxyphenyl)pyruvate + O2 => 2 4-hydroxyphenylacetate + 2 CO2 | cytoplasm | - | LACJE0001_RS05700 | -

Genes: LACJE0001_RS03805, LACJE0001_RS06715, LACJE0001_RS00585, LACJE0001_RS05700, BUE77_RS06700, 596325.3.1521_21.peg

Subsystem: Tyrosine metabolism